Organism: Halovivax ruber XH-70. Proteins placed by automatic annotation (unreviewed entries).

Member: GTP 3',8-cyclase (EC 4.1.99.22). Genes: Halru_1758 (L0IEI4)
  GTP + AH2 + S-adenosyl-L-methionine = (8S)-3',8-cyclo-7,8-dihydroguanosine 5'-triphosphate + 5'-deoxyadenosine + L-methionine + A + H(+) [RHEA:49576]
Member: cyclic pyranopterin monophosphate synthase (EC 4.6.1.17). Genes: moaC (Halru_2156, L0ID99)
  (8S)-3',8-cyclo-7,8-dihydroguanosine 5'-triphosphate = cyclic pyranopterin phosphate + diphosphate [RHEA:49580]
Other members. Genes: Halru_2202 (L0IDG7)

Pathway: molybdopterin biosynthesis (cofactor biosynthesis) in Halovivax ruber XH-70.
